XMP biosynthesis via de novo pathway in Leishmania martiniquensis

Class: Purine metabolism. Proteins placed by automatic annotation (unreviewed entries).

Sub-pathway: XMP from IMP
Step 1 of 1: IMP dehydrogenase (EC 1.1.1.205). Genes: LSCM1_05558 (A0A836GYM4), LSCM1_06334 (A0A836HAL1)
  IMP + NAD(+) + H2O = XMP + NADH + H(+) [RHEA:11708]
